Carbapenem biosynthesis - Natranaeroarchaeum sulfidigenes
KEGG pathway hara00332
Organism: Natranaeroarchaeum sulfidigenes (Prokaryotes > Archaea > Methanobacteriota > Natranaeroarchaeum)
Projected from a reference pathway through KEGG orthologs, so not all of it need apply to this organism.
Class: Metabolism > Biosynthesis of other secondary metabolites

Carbapenems are broad-spectrum beta-lactam antibiotics, which are often considered as the antibiotics of last resort. A naturally occurring carbapenem, thienamycin, was first discovered in Streptomyces cattleya. This diagram shows how a simple carbapenem, carbapenem-3-carboxylate, is synthesized from malonyl-CoA and pyrroline-5-carboxylate. For structurally complex carbapenems, such as thienamycin, olivanic acid, epi-thienamycin and carbapenems of the OA-6129 group, uncertainty remains about the mechanism and timing for the inversion of the C-5 carbapenam bridgehead, the desaturation of the C-2/C-3 bond and the attachment of the C-2 and C-6 side chains.

Reactions
  L-Glutamate => L-Glutamyl 5-phosphate. ATP + L-Glutamate <=> ADP + L-Glutamyl 5-phosphate (R00239, EC 2.7.2.11). Catalysed by glutamate 5-kinase: proB (AArcS_0932).
  L-Glutamyl 5-phosphate => L-Glutamate 5-semialdehyde. L-Glutamate 5-semialdehyde + Orthophosphate + NADP+ <=> L-Glutamyl 5-phosphate + NADPH + H+ (R03313, EC 1.2.1.41). Catalysed by glutamate-5-semialdehyde dehydrogenase: proA (AArcS_0933).
